Organism: Pukyongia salina RR4-38, genome GCF_002966125.1 (Bacteroidota); 16 of 23 orthologous groups of one pathway present.

- AroGA, 3-deoxy-D-arabino-heptulosonate 7-phosphate (DAHP) synthase (COG2876; EC 2.5.1.54): C5O00_RS08395 (WP_105216435.1, 360 aa)
- AroB, 3-dehydroquinate synthetase (COG0337; EC 4.2.3.4): C5O00_RS13155 (WP_105217289.1, 358 aa)
- AroQ, 3-dehydroquinate dehydratase (COG0757; EC 4.2.1.10): C5O00_RS12045 (WP_105217090.1, 138 aa)
- AroE, Shikimate 5-dehydrogenase (COG0169; EC 1.1.1.25): C5O00_RS00830 (WP_105214065.1, 243 aa)
- AroK, Shikimate kinase (COG0703; EC 2.7.1.71): C5O00_RS10080 (WP_105216739.1, 173 aa)
- AroA, 5-enolpyruvylshikimate-3-phosphate synthase (COG0128; EC 2.5.1.19): C5O00_RS08425 (WP_105216440.1, 413 aa)
- AroC, Chorismate synthase (COG0082; EC 4.2.3.5): C5O00_RS12445 (WP_105217157.1, 354 aa)
- PheA, Chorismate mutase (COG1605; EC 5.4.99.5): C5O00_RS08395 (WP_105216435.1, 360 aa)
- PheA2, Prephenate dehydratase (COG0077; EC 4.2.1.51): C5O00_RS08390 (WP_105216434.1, 289 aa)
- TrpE, Anthranilate/para-aminobenzoate synthases component I (COG0147): C5O00_RS01810 (WP_105214402.1, 466 aa), C5O00_RS11180 (WP_105216933.1, 434 aa)
- PabA, Anthranilate/para-aminobenzoate synthase component II (glutamine amidotransferase) (COG0512): C5O00_RS01815 (WP_105214404.1, 188 aa)
- TrpD, Anthranilate phosphoribosyltransferase glycosyltransferase domain (COG0547; EC 2.4.2.18): C5O00_RS01820 (WP_105214406.1, 332 aa)
- TrpF, Phosphoribosylanthranilate isomerase (COG0135; EC 5.3.1.24): C5O00_RS01830 (WP_105217542.1, 202 aa)
- TrpC, Indole-3-glycerol phosphate synthase (COG0134; EC 4.1.1.48): C5O00_RS01825 (WP_105214408.1, 261 aa)
- TrpA, Tryptophan synthase alpha chain (COG0159; EC 4.2.1.20): C5O00_RS01840 (WP_105214412.1, 256 aa)
- TrpB, Tryptophan synthase beta chain (COG0133; EC 4.2.1.20): C5O00_RS01835 (WP_105214410.1, 393 aa)
Not found in this genome: AroG1 (COG0722), AroG2 (COG3200), AroD (COG0710), AroK2 (COG1685), AroH (COG4401), TyrA (COG0287), TrpB2 (COG1350)

Pathway or system: Aromatic amino acid biosynthesis.
